Pathway: Arginine and proline metabolism - Eubacterium eligens
KEGG pathway eel00330
Organism: Eubacterium eligens (Prokaryotes > Bacteria > Clostridia > Lachnospira)
Projected from a reference pathway through KEGG orthologs, so not all of it need apply to this organism.
Class: Metabolism > Amino acid metabolism

## Proline biosynthesis, glutamate => proline (module M00015, complete in this genome)
(1) L-Glutamate => L-Glutamyl 5-phosphate. ATP + L-Glutamate <=> ADP + L-Glutamyl 5-phosphate (R00239, EC 2.7.2.11). Catalysed by glutamate 5-kinase: EUBELI_00983.
(2) L-Glutamyl 5-phosphate => L-Glutamate 5-semialdehyde. L-Glutamate 5-semialdehyde + Orthophosphate + NADP+ <=> L-Glutamyl 5-phosphate + NADPH + H+ (R03313, EC 1.2.1.41). Catalysed by glutamate-5-semialdehyde dehydrogenase: EUBELI_00987.
(3) L-Glutamate 5-semialdehyde <=> (S)-1-Pyrroline-5-carboxylate. L-Glutamate 5-semialdehyde <=> (S)-1-Pyrroline-5-carboxylate + H2O (R03314). Non-enzymatic.
(4) (S)-1-Pyrroline-5-carboxylate <=> L-Proline. L-Proline + NADP+ <=> (S)-1-Pyrroline-5-carboxylate + NADPH + H+ (R01251, EC 1.5.1.2). Catalysed by pyrroline-5-carboxylate reductase: EUBELI_01117.

## Polyamine biosynthesis, arginine => agmatine => putrescine => spermidine (module M00133, partly present)
(1) L-Arginine => Agmatine. L-Arginine <=> Agmatine + CO2 (R00566, EC 4.1.1.19). Catalysed by arginine decarboxylase: EUBELI_01426.
(2) Agmatine => Putrescine. Reaction R01157. No gene is listed for this step.
(3) New starting compound: S-Adenosyl-L-methionine => S-Adenosylmethioninamine. Reaction R00178. No gene is listed for this step.
(4) S-Adenosylmethioninamine + Putrescine => Spermidine. S-Adenosylmethioninamine + Putrescine <=> 5'-Methylthioadenosine + Spermidine (R01920, EC 2.5.1.16). Catalysed by spermidine synthase: EUBELI_01425.

## Further reactions
N4-Acetylaminobutanal => 4-Acetamidobutanoate. N4-Acetylaminobutanal + NAD+ + H2O <=> 4-Acetamidobutanoate + NADH + H+ (R05050, EC 1.2.1.3). Catalysed by aldehyde dehydrogenase (NAD+): EUBELI_00427.
(S)-1-Pyrroline-5-carboxylate <=> L-Proline. L-Proline + NAD+ <=> (S)-1-Pyrroline-5-carboxylate + NADH + H+ (R01248, EC 1.5.1.2). Catalysed by pyrroline-5-carboxylate reductase: EUBELI_01117.
Agmatine => N-Carbamoylputrescine. Agmatine + H2O <=> N-Carbamoylputrescine + Ammonia (R01416, EC 3.5.3.12). Catalysed by agmatine deiminase: EUBELI_01422.
N-Carbamoylputrescine => Putrescine. N-Carbamoylputrescine + H2O <=> Putrescine + CO2 + Ammonia (R01152, EC 3.5.1.53). Catalysed by N-carbamoylputrescine amidase: EUBELI_01421.
4-Aminobutyraldehyde => 4-Aminobutanoate. 4-Aminobutyraldehyde + NADP+ + H2O <=> 4-Aminobutanoate + NADPH + H+ (R01986, EC 1.2.1.3). Catalysed by aldehyde dehydrogenase (NAD+): EUBELI_00427.
4-Aminobutyraldehyde => 4-Aminobutanoate. 4-Aminobutyraldehyde + NAD+ + H2O <=> 4-Aminobutanoate + NADH + H+ (R02549, EC 1.2.1.3). Catalysed by aldehyde dehydrogenase (NAD+): EUBELI_00427.
Agmatine => N1-[(S)-3-amino-3-carboxypropyl]agmatine. N1-[(S)-3-amino-3-carboxypropyl]agmatine + NADP+ + H2O <=> Agmatine + L-Aspartate 4-semialdehyde + NADPH + H+ (R13291, EC 1.5.1.55). Catalysed by carboxyaminopropylagmatine dehydrogenase: EUBELI_01424.
N1-[(S)-3-amino-3-carboxypropyl]agmatine => N1-(3-Aminopropyl)agmatine. N1-[(S)-3-amino-3-carboxypropyl]agmatine <=> N1-(3-Aminopropyl)agmatine + CO2 (R13284, EC 4.1.1.127). Catalysed by carboxyaminopropylagmatine decarboxylase: EUBELI_01423.
L-1-Pyrroline-3-hydroxy-5-carboxylate => Hydroxyproline. Hydroxyproline + NAD+ <=> L-1-Pyrroline-3-hydroxy-5-carboxylate + NADH + H+ (R03291, EC 1.5.1.2). Catalysed by pyrroline-5-carboxylate reductase: EUBELI_01117.
L-1-Pyrroline-3-hydroxy-5-carboxylate => Hydroxyproline. Hydroxyproline + NADP+ <=> L-1-Pyrroline-3-hydroxy-5-carboxylate + NADPH + H+ (R03293, EC 1.5.1.2). Catalysed by pyrroline-5-carboxylate reductase: EUBELI_01117.
L-erythro-4-Hydroxyglutamate => (4R)-4-Hydroxy-2-oxoglutarate. L-erythro-4-Hydroxyglutamate + 2-Oxoglutarate <=> (4R)-4-Hydroxy-2-oxoglutarate + L-Glutamate (R05052, EC 2.6.1.1). Catalysed by aspartate aminotransferase: EUBELI_00628.

## Modules complete in this genome
Proline biosynthesis, glutamate => proline (M00015)
